Organism: Streptomyces apricus. Proteins placed by automatic annotation (unreviewed entries).

Sub-pathway: FMN from riboflavin (ATP route)
Step 1 of 1: riboflavin kinase (EC 2.7.1.26); FAD synthase (EC 2.7.7.2). Genes: FGF04_34495 (A0A5A9ZYJ3)
  riboflavin + ATP = FMN + ADP + H(+) [RHEA:14357]
  FMN + ATP + H(+) = FAD + diphosphate [RHEA:17237]

Pathway: FMN biosynthesis (cofactor biosynthesis) in Streptomyces apricus.
